EMBL GEMs Roseovarius halotolerans CECT 8110: Vitamins and Cofactor Biosynthesis
Organism: Roseovarius halotolerans CECT 8110
3 reactions and 3 genes.
The model file names no subsystems; reactions are grouped by the subsystem or pathway that their identifiers have in BiGG, VMH, KEGG or MetaCyc, so a group may be only a fragment of its pathway.

- CoA + H2O => 2 H+ + Pantetheine 4'-phosphate + Adenosine 3',5'-bisphosphate in the cytosol. Acyl Carrier Protein Synthase (EC 3.6.1.-), encoded by WP_085817664.1.
- 2 S-Adenosyl-L-methionine + Coproporphyrinogen III + 2 NADPH + 2 Ferredoxin (oxidized form 4:2) => 2 CO2 + 2 5'-Deoxyadenosine + 2 H+ + 2 L-Methionine + 2 NADP+ + Protoporphyrinogen IX + 2 Ferredoxin (reduced form 4:2) in the cytosol. Oxygen Independent coproporphyrinogen-III oxidase, encoded by WP_085817651.1.
- D-4'-Phosphopantothenate + CTP + L-Cysteine => N-((R)-4-Phosphopantothenoyl)-L-cysteine + CDP + H+ + Phosphate in the cytosol. Phosphopantothenate-cysteine ligase (EC 6.3.2.5), encoded by WP_085817301.1.